Organism: Thiorhodococcus minor. Proteins placed by automatic annotation (unreviewed entries).

Sub-pathway: formate from formaldehyde (H(4)MPT route)
Step 3 of 5: methenyltetrahydromethanopterin cyclohydrolase (EC 3.5.4.27). Genes: mch (G3446_17340, A0A6M0K1J2)
  5,10-methenyl-5,6,7,8-tetrahydromethanopterin + H2O = N(5)-formyl-5,6,7,8-tetrahydromethanopterin + H(+) [RHEA:19053]
Step 4 of 5: formylmethanofuran--tetrahydromethanopterin N-formyltransferase (EC 2.3.1.101). Genes: fhcD (G3446_17310, A0A6M0K1J5)
  N-formylmethanofuran + 5,6,7,8-tetrahydromethanopterin + H(+) = N(5)-formyl-5,6,7,8-tetrahydromethanopterin + methanofuran [RHEA:18061]

Pathway: formaldehyde degradation (one-carbon metabolism) in Thiorhodococcus minor.
